# Ribosome - Salmonella sp. SSDFZ69
KEGG pathway salz03010
Organism: Salmonella sp. SSDFZ69 (Prokaryotes > Bacteria > Enterobacteria > Salmonella)
Derived from the reference map by orthology, which does not show that the pathway is active here.
Class: Genetic Information Processing > Translation

Genes
* EOS98_14465: 30S ribosomal protein S1 [K02945]
* rpsB (EOS98_18125): 30S ribosomal protein S2 [K02967]
* EOS98_02105: 30S ribosomal protein S3 [K02982]
* EOS98_02195: 30S ribosomal protein S4 [K02986]
* rpsE (EOS98_02160): 30S ribosomal protein S5 [K02988]
* EOS98_20285: 30S ribosomal protein S6 [K02990]
* EOS98_02040: 30S ribosomal protein S7 [K02992]
* EOS98_02145: 30S ribosomal protein S8 [K02994]
* EOS98_02565: 30S ribosomal protein S9 [K02996]
* EOS98_02070: 30S ribosomal protein S10 [K02946]
* EOS98_02190: 30S ribosomal protein S11 [K02948]
* EOS98_02035: 30S ribosomal protein S12 [K02950]
* EOS98_02185: 30S ribosomal protein S13 [K02952]
* EOS98_02140: 30S ribosomal protein S14 [K02954]
* EOS98_02870: 30S ribosomal protein S15 [K02956]
* EOS98_05810: 30S ribosomal protein S16 [K02959]
* EOS98_02120: 30S ribosomal protein S17 [K02961]
* rpsR (EOS98_20275): 30S ribosomal protein S18 [K02963]
* EOS98_02095: 30S ribosomal protein S19 [K02965]
* EOS98_19025: 30S ribosomal protein S20 [K02968]
* EOS98_03260: 30S ribosomal protein S21 [K02970]
* EOS98_21580: 50S ribosomal protein L1 [K02863]
* EOS98_02090: 50S ribosomal protein L2 [K02886]
* EOS98_02075: 50S ribosomal protein L3 [K02906]
* EOS98_02080: 50S ribosomal protein L4 [K02926]
* EOS98_02135: 50S ribosomal protein L5 [K02931]
* EOS98_02150: 50S ribosomal protein L6 [K02933]
* EOS98_21570: 50S ribosomal protein L7/L12 [K02935]
* EOS98_20270: 50S ribosomal protein L9 [K02939]
* EOS98_21575: 50S ribosomal protein L10 [K02864]
* rplK (EOS98_21585): 50S ribosomal protein L11 [K02867]
* EOS98_02560: 50S ribosomal protein L13 [K02871]
* EOS98_02125: 50S ribosomal protein L14 [K02874]
* EOS98_02170: 50S ribosomal protein L15 [K02876]
* EOS98_02110: 50S ribosomal protein L16 [K02878]
* rplQ (EOS98_02205): 50S ribosomal protein L17 [K02879]
* EOS98_02155: 50S ribosomal protein L18 [K02881]
* rplS (EOS98_05825): 50S ribosomal protein L19 [K02884]
* EOS98_12795: 50S ribosomal protein L20 [K02887]
* rplU (EOS98_02765): 50S ribosomal protein L21 [K02888]
* rplV (EOS98_02100): 50S ribosomal protein L22 [K02890]
* EOS98_02085: 50S ribosomal protein L23 [K02892]
* EOS98_02130: 50S ribosomal protein L24 [K02895]
* EOS98_07840: 50S ribosomal protein L25 [K02897]
* EOS98_02770: 50S ribosomal protein L27 [K02899]
* EOS98_00590: 50S ribosomal protein L28 [K02902]
* EOS98_02115: 50S ribosomal protein L29 [K02904]
* EOS98_02165: 50S ribosomal protein L30 [K02907]
* EOS98_16755: type B 50S ribosomal protein L31 [K02909]
* rpmE (EOS98_21830): 50S ribosomal protein L31 [K02909]
* EOS98_13595: 50S ribosomal protein L32 [K02911]
* rpmG (EOS98_00595): 50S ribosomal protein L33 [K02913]
* rpmH (EOS98_23140): 50S ribosomal protein L34 [K02914]
* EOS98_12800: 50S ribosomal protein L35 [K02916]
* EOS98_16750: 50S ribosomal protein L36 [K02919]
* EOS98_02180: 50S ribosomal protein L36 [K02919]
* EOS98_21445: 16S ribosomal RNA [K01977]
* EOS98_02285: 16S ribosomal RNA [K01977]
* EOS98_17960: 16S ribosomal RNA [K01977]
* EOS98_21670: 16S ribosomal RNA [K01977]
* EOS98_05895: 16S ribosomal RNA [K01977]
* EOS98_22885: 23S ribosomal RNA [K01980]
* EOS98_22375: 23S ribosomal RNA [K01980]
* EOS98_21655: 23S ribosomal RNA [K01980]
* EOS98_17945: 23S ribosomal RNA [K01980]
* EOS98_21435: 23S ribosomal RNA [K01980]
* EOS98_02295: 23S ribosomal RNA [K01980]
* rrf (EOS98_05910): 5S ribosomal RNA [K01985]
* rrf (EOS98_02310): 5S ribosomal RNA [K01985]
* rrf (EOS98_22370): 5S ribosomal RNA [K01985]
